Pathway: Fructose and mannose metabolism - Caldilinea aerophila
KEGG pathway cap00051
Organism: Caldilinea aerophila (Prokaryotes > Bacteria > Chloroflexota > Caldilinea)
Genes are placed on KEGG's reference pathway by orthology. The organism may not use every step.
Class: Metabolism > Carbohydrate metabolism

## GDP-Man biosynthesis, Fru-6P => GDP-Man (module M01000, complete in this genome)
Step 1: D-Fructose 6-phosphate <=> D-Mannose 6-phosphate. D-Mannose 6-phosphate <=> D-Fructose 6-phosphate (R00772, EC 5.3.1.8). Catalysed by mannose-6-phosphate isomerase: CLDAP_30300, pmi (CLDAP_34270).
Step 2: D-Mannose 6-phosphate <=> D-Mannose 1-phosphate (R01818, EC 5.4.2.8). Catalysed by mannose-1-phosphate guanylyltransferase / phosphomannomutase: CLDAP_03450.
Step 3: D-Mannose 1-phosphate => GDP-mannose. GTP + D-Mannose 1-phosphate <=> Diphosphate + GDP-mannose (R00885, EC 2.7.7.13). Catalysed by mannose-1-phosphate guanylyltransferase: CLDAP_36350; mannose-1-phosphate guanylyltransferase: CLDAP_39640; mannose-1-phosphate guanylyltransferase / phosphomannomutase: CLDAP_03450.

## GDP-D-Rha biosynthesis, GDP-Man => GDP-D-Rha (module M01018, complete in this genome)
Step 1: GDP-mannose => GDP-4-dehydro-6-deoxy-D-mannose. GDP-mannose <=> GDP-4-dehydro-6-deoxy-D-mannose + H2O (R00888, EC 4.2.1.47). Catalysed by GDPmannose 4,6-dehydratase: gmd (CLDAP_05850).
Step 2: GDP-4-dehydro-6-deoxy-D-mannose <=> GDP-6-deoxy-D-mannose. GDP-6-deoxy-D-mannose + NAD+ <=> GDP-4-dehydro-6-deoxy-D-mannose + NADH + H+ (R03397, EC 1.1.1.281). Catalysed by GDP-4-dehydro-6-deoxy-D-mannose reductase: CLDAP_16990. Alternatively: GDP-6-deoxy-D-mannose + NADP+ <=> GDP-4-dehydro-6-deoxy-D-mannose + NADPH + H+ (R03399, EC 1.1.1.281). Catalysed by GDP-4-dehydro-6-deoxy-D-mannose reductase: CLDAP_16990.

## Further reactions
- D-Fructose => D-Fructose 6-phosphate. ATP + D-Fructose <=> ADP + D-Fructose 6-phosphate (R00760, EC 2.7.1.4). Catalysed by fructokinase: CLDAP_28970.
- D-Fructose 6-phosphate => D-Fructose 1,6-bisphosphate. ATP + D-Fructose 6-phosphate <=> ADP + D-Fructose 1,6-bisphosphate (R00756, EC 2.7.1.11). Catalysed by 6-phosphofructokinase 1: CLDAP_31850; 6-phosphofructokinase 2: fruB (CLDAP_39410); ATP-dependent phosphofructokinase / diphosphate-dependent phosphofructokinase: CLDAP_31870, pfkA (CLDAP_35110).
- D-Fructose 1,6-bisphosphate => D-Fructose 6-phosphate. D-Fructose 1,6-bisphosphate + H2O <=> D-Fructose 6-phosphate + Orthophosphate (R00762, EC 3.1.3.11). Catalysed by fructose-1,6-bisphosphatase II: glpX (CLDAP_30440); fructose-1,6-bisphosphatase I: fbp (CLDAP_16500).
- D-Fructose 6-phosphate <=> D-Fructose 1,6-bisphosphate. Diphosphate + D-Fructose 6-phosphate <=> Orthophosphate + D-Fructose 1,6-bisphosphate (R00764, EC 2.7.1.90). Catalysed by ATP-dependent phosphofructokinase / diphosphate-dependent phosphofructokinase: CLDAP_31870, pfkA.
- D-Glyceraldehyde 3-phosphate <=> Glycerone phosphate (R01015, EC 5.3.1.1). Catalysed by triosephosphate isomerase (TIM): tpiA (CLDAP_03710).
- D-Fructose 1-phosphate => D-Fructose 1,6-bisphosphate. ATP + D-Fructose 1-phosphate <=> ADP + D-Fructose 1,6-bisphosphate (R13203, EC 2.7.1.56). Catalysed by 1-phosphofructokinase: fruK (CLDAP_13700).
- L-Rhamnose <=> L-Rhamnulose (R02437, EC 5.3.1.14). Catalysed by L-rhamnose isomerase / sugar isomerase: rhaI (CLDAP_40140).
- L-Rhamnulose => L-Rhamnulose 1-phosphate. ATP + L-Rhamnulose <=> ADP + L-Rhamnulose 1-phosphate (R03014, EC 2.7.1.5). Catalysed by rhamnulokinase: rhaB (CLDAP_32220).
- L-Rhamnonate => 2-Dehydro-3-deoxy-L-rhamnonate. L-Rhamnonate <=> 2-Dehydro-3-deoxy-L-rhamnonate + H2O (R03774, EC 4.2.1.90). Catalysed by L-rhamnonate dehydratase: CLDAP_16520.
- D-Sorbitol <=> D-Fructose. D-Sorbitol + NAD+ <=> D-Fructose + NADH + H+ (R00875, EC 1.1.1.14). Catalysed by L-iditol 2-dehydrogenase: CLDAP_32440, gutB (CLDAP_13620), CLDAP_26860, CLDAP_22900, CLDAP_32320.
- Sorbitol 6-phosphate <=> Sorbose 1-phosphate. Sorbitol 6-phosphate + NADP+ <=> Sorbose 1-phosphate + NADPH + H+ (R03234, EC 1.1.1.-). Catalysed by L-sorbose 1-phosphate reductase: CLDAP_32180.
- Sorbitol 6-phosphate <=> D-Fructose 6-phosphate. Sorbitol 6-phosphate + NAD+ <=> D-Fructose 6-phosphate + NADH + H+ (R07133, EC 1.1.1.140). Catalysed by sorbitol-6-phosphate 2-dehydrogenase: fabG (CLDAP_32190), CLDAP_26840.
- L-Fucose <=> L-Fuculose (R03163, EC 5.3.1.25, 5.3.1.3). Catalysed by L-fucose/D-arabinose isomerase: fucI (CLDAP_22400).
- D-Allose 6-phosphate <=> D-Allulose 6-phosphate (R09030, EC 5.3.1.6). Catalysed by ribose 5-phosphate isomerase B: rpiB (CLDAP_24840).
- D-Mannitol 1-phosphate <=> D-Fructose 6-phosphate. D-Mannitol 1-phosphate + NAD+ <=> D-Fructose 6-phosphate + NADH + H+ (R00758, EC 1.1.1.17). Catalysed by mannitol-1-phosphate 5-dehydrogenase: mtlD (CLDAP_32200).

## Modules complete in this genome
- GDP-Man biosynthesis, Fru-6P => GDP-Man (M01000)
- GDP-D-Rha biosynthesis, GDP-Man => GDP-D-Rha (M01018)
